FAD biosynthesis in Intestinirhabdus alba

Class: Cofactor biosynthesis. Proteins placed by automatic annotation (unreviewed entries).

Sub-pathway: FAD from FMN
Step 1 of 1: FAD synthase (EC 2.7.7.2); riboflavin kinase (EC 2.7.1.26). Genes: ribF (GJV78_02005, A0A6L6IDZ9)
  FMN + ATP + H(+) = FAD + diphosphate [RHEA:17237]
  riboflavin + ATP = FMN + ADP + H(+) [RHEA:14357]
